AGORA2 Lactobacillus pentosus KCA1: Fructose and mannose metabolism
Organism: Lactobacillus pentosus KCA1
16 reactions and 17 genes.
Reactions are grouped by the subsystem they have in other AGORA2 strains.

- ATP + L-fucose → ADP + L-Fucose 1-phosphate + H+ in the cytoplasm. Fucokinase (EC 2.7.1.52), encoded by g.24585.CDS.1369. MetaNetX MNXR99595.
- D-Mannitol 1-phosphate + NAD+ ⇌ D-Fructose 6-phosphate + H+ + NADH in the cytoplasm. mannitol-1-phosphate 5-dehydrogenase (EC 1.1.1.17), encoded by g.24585.CDS.1849 or g.24585.CDS.1849. MetaNetX MNXR83262.
- D-Fructose 6-phosphate + phosphate → Acetyl phosphate + D-Erythrose 4-phosphate + H2O in the cytoplasm. D-Fructose-6-phosphate D-erythrose-4-phosphate-lyase (EC 4.1.2.22), encoded by g.24585.CDS.3069 or g.24585.CDS.2197. MetaNetX MNXR84793.
- D-Mannose 6-phosphate ⇌ D-Fructose 6-phosphate in the cytoplasm. Mannose-6-Phosphate Isomerase (EC 5.3.1.8), encoded by g.24585.CDS.1753. KEGG R01819; MetaNetX MNXR101382.
- NAD+ + D-Sorbitol 6-phosphate ⇌ D-Fructose 6-phosphate + H+ + NADH in the cytoplasm. sorbitol-6-phosphate dehydrogenase (EC 1.1.1.140), encoded by g.24585.CDS.3065 or g.24585.CDS.3065. MetaNetX MNXR84172.
- D-Fructose 6-phosphate + UTP → D-Fructose 1,6-bisphosphate + H+ + UDP in the cytoplasm. UTP:D-Fructose-6-Phosphate 1-Phosphotransferase, encoded by g.24585.CDS.731 or g.24585.CDS.311. MetaNetX MNXR105312.
- H2O + mannotriose (beta-1,4) ⇌ D-Galactose + Melibiose in the cytoplasm. Alpha-galactosidase (EC 3.2.1.22), encoded by g.24585.CDS.2869. MetaNetX MNXR79744.
- D-Mannose 1-phosphate ⇌ D-Mannose 6-phosphate in the cytoplasm. Phosphomannomutase (EC 5.4.2.8), encoded by g.24585.CDS.267. Rhea 11143; KEGG R01818; MetaNetX MNXR101729.
- L-Rhamnose ⇌ L-Rhamnulose in the cytoplasm. L-rhamnose isomerase (EC 5.3.1.14), encoded by g.24585.CDS.2952 or g.24585.CDS.2952. MetaNetX MNXR4630.
- ATP + L-Rhamnulose → ADP + H+ + L-Rhamnulose 1-phosphate in the cytoplasm. rhamnulokinase (EC 2.7.1.5), encoded by g.24585.CDS.3086. MetaNetX MNXR4631.
- L-Rhamnulose 1-phosphate ⇌ Dihydroxyacetone phosphate + (S)-lactaldehyde in the cytoplasm. Rhamnulose-1-phosphate aldolase (EC 4.1.2.19), encoded by g.24585.CDS.2943 or g.24585.CDS.2197 or g.24585.CDS.3069. MetaNetX MNXR84117.
- D-Fructose 1-phosphate ⇌ Dihydroxyacetone phosphate + D-Glyceraldehyde in the cytoplasm. D-Fructose 1-Phosphate D-Glyceraldehyde-3-Phosphate-Lyase (EC 4.1.2.13), encoded by g.24585.CDS.2300. Rhea 30854; KEGG R02568; MetaNetX MNXR99460.
- ATP + D-Glyceraldehyde → ADP + Glyceraldehyde 3-phosphate + H+ in the cytoplasm. Triokinase (EC 2.7.1.28), encoded by g.24585.CDS.2738. KEGG R01059; MetaNetX MNXR104940.
- D-glucose ⇌ D-Fructose in the cytoplasm. xylose isomerase (EC 5.3.1.5), encoded by g.24585.CDS.1870. MetaNetX MNXR93649.
- ATP + D-Fructose → ADP + D-Fructose 6-phosphate + H+ in the cytoplasm. Hexokinase (D-Fructose:ATP) (EC 2.7.1.1, 2.7.1.4), no gene assigned. KEGG R00867; MetaNetX MNXR100614.
- ATP + D-Fructose → ADP + D-Fructose 1-phosphate + H+ in the cytoplasm. Ketohexokinase (EC 2.7.1.3), encoded by g.24585.CDS.387. Rhea 18148; KEGG R00866; MetaNetX MNXR100936.

Genes: g.24585.CDS.3069, g.24585.CDS.2197, g.24585.CDS.2300, g.24585.CDS.1369, g.24585.CDS.387, g.24585.CDS.1849, g.24585.CDS.1753, g.24585.CDS.2869, g.24585.CDS.267, g.24585.CDS.2952, g.24585.CDS.3086, g.24585.CDS.2943, g.24585.CDS.3065, g.24585.CDS.2738, g.24585.CDS.1870, g.24585.CDS.731, g.24585.CDS.311